Organism: Beta vulgaris
Source: MapMan bin assignment (PLAZA 5.0)

DCL1-HYL1 biogenesis complex (4):
EL10Ac7g16220, EL10Ac5g11229, EL10Ac5g12190, EL10Ac1g00162

Association factor (2):
EL10Ac4g07904, EL10Ac5g11049

Recruitment factor (1):
EL10Ac3g05671

HYL1-interacting scaffold factor (1):
EL10Ac9g21102

Nuclear export factor (1):
EL10Ac4g09231

Nuclease (1):
EL10Ac6g15698

Recruiting factor (2):
EL10Ac8g18574, EL10Ac8g19500

AGO1-regulatory protein (1):
EL10Ac9g21823

Uridylation and cytidylation (2):
EL10Ac1g00917, EL10Ac2g04700

MapMan bin: RNA processing > mRNA silencing > miRNA pathway
Identifier: 16.9.2
Parent bin: RNA processing > mRNA silencing
Child terms with annotated genes: RNA processing > mRNA silencing > miRNA pathway > DCL1-HYL1 miRNA biogenesis complex (4); RNA processing > mRNA silencing > miRNA pathway > pri-miRNA-DCL1 association factor (DAWDLE) (2); RNA processing > mRNA silencing > miRNA pathway > pri-miRNA recruitment factor (STV1) (1); RNA processing > mRNA silencing > miRNA pathway > HYL1-interacting scaffold factor (CARP9) (1); RNA processing > mRNA silencing > miRNA pathway > miRNA nuclear export factor (HASTY) (1); RNA processing > mRNA silencing > miRNA pathway > miRNA nuclease (SDN1) (1); RNA processing > mRNA silencing > miRNA pathway > miRNA recruiting factor (AGO1/AGO10) (2); RNA processing > mRNA silencing > miRNA pathway > AGO1-regulatory protein (SQN) (1); RNA processing > mRNA silencing > miRNA pathway > miRNA uridylation and cytidylation (2)
